IMP biosynthesis via de novo pathway in Catenaria anguillulae PL171

Class: Purine metabolism. Proteins placed by automatic annotation (unreviewed entries).

Sub-pathway: 5-amino-1-(5-phospho-D-ribosyl)imidazole from N(2)-formyl-N(1)-(5-phospho-D-ribosyl)glycinamide
Step 2 of 2: phosphoribosylformylglycinamidine cyclo-ligase (EC 6.3.3.1); phosphoribosylamine--glycine ligase (EC 6.3.4.13). Genes: BCR44DRAFT_49122 (A0A1Y2H7J4)
  2-formamido-N(1)-(5-O-phospho-beta-D-ribosyl)acetamidine + ATP = 5-amino-1-(5-phospho-beta-D-ribosyl)imidazole + ADP + phosphate + H(+) [RHEA:23032]
  5-phospho-beta-D-ribosylamine + glycine + ATP = N(1)-(5-phospho-beta-D-ribosyl)glycinamide + ADP + phosphate + H(+) [RHEA:17453]

Sub-pathway: 5-amino-1-(5-phospho-D-ribosyl)imidazole-4-carboxylate from 5-amino-1-(5-phospho-D-ribosyl)imidazole (carboxylase route)
Step 1 of 1: phosphoribosylaminoimidazole carboxylase (EC 4.1.1.21). Genes: BCR44DRAFT_125593 (A0A1Y2HU90)
  5-amino-1-(5-phospho-D-ribosyl)imidazole-4-carboxylate + H(+) = 5-amino-1-(5-phospho-beta-D-ribosyl)imidazole + CO2 [RHEA:10792]

Sub-pathway: 5-amino-1-(5-phospho-D-ribosyl)imidazole-4-carboxamide from 5-amino-1-(5-phospho-D-ribosyl)imidazole-4-carboxylate
Step 2 of 2: adenylosuccinate lyase (EC 4.3.2.2). Genes: BCR44DRAFT_34944 (A0A1Y2HXX5)
  (2S)-2-[5-amino-1-(5-phospho-beta-D-ribosyl)imidazole-4-carboxamido]succinate = 5-amino-1-(5-phospho-beta-D-ribosyl)imidazole-4-carboxamide + fumarate [RHEA:23920]
  N(6)-(1,2-dicarboxyethyl)-AMP = fumarate + AMP [RHEA:16853]

Sub-pathway: IMP from 5-formamido-1-(5-phospho-D-ribosyl)imidazole-4-carboxamide
Step 1 of 1: IMP cyclohydrolase (EC 3.5.4.10); phosphoribosylaminoimidazolecarboxamide formyltransferase (EC 2.1.2.3). Genes: BCR44DRAFT_1441813 (A0A1Y2HAV6), BCR44DRAFT_34872 (A0A1Y2HVR2)
  IMP + H2O = 5-formamido-1-(5-phospho-D-ribosyl)imidazole-4-carboxamide [RHEA:18445]
  (6R)-10-formyltetrahydrofolate + 5-amino-1-(5-phospho-beta-D-ribosyl)imidazole-4-carboxamide = 5-formamido-1-(5-phospho-D-ribosyl)imidazole-4-carboxamide + (6S)-5,6,7,8-tetrahydrofolate [RHEA:22192]

Sub-pathway: N(1)-(5-phospho-D-ribosyl)glycinamide from 5-phospho-alpha-D-ribose 1-diphosphate
Step 1 of 2: amidophosphoribosyltransferase (EC 2.4.2.14). Genes: BCR44DRAFT_38382 (A0A1Y2HRP6)
  5-phospho-beta-D-ribosylamine + L-glutamate + diphosphate = 5-phospho-alpha-D-ribose 1-diphosphate + L-glutamine + H2O [RHEA:14905]

Not placed at a step:
Other members. Genes: BCR44DRAFT_42938 (A0A1Y2HR66)
